Lysine biosynthesis in Rossellomorea marisflavi 151-25

Genome GCF_009806575.1 (Bacilli); 10 of 12 orthologous groups present.

- MetL1, Aspartate kinase (COG0527; EC 2.7.2.4): D5E69_RS10405 (WP_048004002.1, 418 aa), D5E69_RS16040 (WP_048006289.1, 412 aa), D5E69_RS18035 (WP_159129984.1, 403 aa)
- Asd, Aspartate-semialdehyde dehydrogenase (COG0136; EC 1.2.1.11): D5E69_RS10400 (WP_048004003.1, 357 aa)
- DapA, 4-hydroxy-tetrahydrodipicolinate synthase (COG0329; EC 4.3.3.7): D5E69_RS03250 (WP_063191785.1, 351 aa), D5E69_RS10410 (WP_262370521.1, 289 aa)
- DapB, 4-hydroxy-tetrahydrodipicolinate reductase (COG0289; EC 1.17.1.8): D5E69_RS13395 (WP_048005866.1, 256 aa)
- DapD, Tetrahydrodipicolinate N-succinyltransferase (COG2171; EC 2.3.1.117): D5E69_RS09210 (WP_048004219.1, 236 aa)
- AbgB, N-acetyldiaminopimelate deacetylase (COG1473; EC 3.5.1.47): D5E69_RS03715 (WP_249931549.1, 388 aa), D5E69_RS05280 (WP_048005339.1, 400 aa), D5E69_RS09215 (WP_159129580.1, 372 aa), D5E69_RS19525 (WP_159130095.1, 401 aa)
- DapF, Diaminopimelate epimerase (COG0253; EC 5.1.1.7): D5E69_RS12730 (WP_048003837.1, 329 aa)
- LysA, Diaminopimelate decarboxylase (COG0019; EC 4.1.1.20): D5E69_RS13795 (WP_063191650.1, 434 aa)
- ARO8, 2-aminoadipate aminotransferase (COG1167; EC 2.6.1.39): D5E69_RS03860 (WP_159129221.1, 466 aa), D5E69_RS05640 (WP_159129388.1, 476 aa), D5E69_RS11735 (WP_048003662.1, 458 aa)
- LysX, LysW-2-aminoadipate ligase (COG0189; EC 6.3.2.43): D5E69_RS07805 (WP_048004467.1, 307 aa)
Not found in this genome: Lys2b (COG3320), Saccharopine reductase (COG1748)
